Malonyl-CoA biosynthesis in Bacteroides muris (ex Afrizal et al. 2022)

Class: Lipid metabolism. Proteins placed by automatic annotation (unreviewed entries).

Other members. Genes: accC (E5355_18970, A0A4S2A8U6)
